MapMan bin: stress > biotic > respiratory burst
Species: Chlamydomonas reinhardtii
Database: MapMan bin assignment (MapMan 3, JGI v5.5)
Identifier: 20.1.1
Parent bin: stress > biotic

Genes assigned to this bin (2):
- CHLRE_03g188300v5 (uncharacterized protein)
- CHLRE_03g188400v5 (uncharacterized protein)
